L-arginine biosynthesis in Rhodococcus koreensis

Class: Amino-acid biosynthesis. Proteins placed by automatic annotation (unreviewed entries).

Sub-pathway: N(2)-acetyl-L-ornithine from L-glutamate
Step 1 of 4: amino-acid N-acetyltransferase (EC 2.3.1.1); glutamate N-acetyltransferase (EC 2.3.1.35). Genes: argJ (SAMN04490239_8531, A0A1H5B6V5)
  L-glutamate + acetyl-CoA = N-acetyl-L-glutamate + CoA + H(+) [RHEA:24292]
  N(2)-acetyl-L-ornithine + L-glutamate = N-acetyl-L-glutamate + L-ornithine [RHEA:15349]
Step 2 of 4: acetylglutamate kinase (EC 2.7.2.8). Genes: argB (SAMN04490239_8532, A0A1H5B682)
  N-acetyl-L-glutamate + ATP = N-acetyl-L-glutamyl 5-phosphate + ADP [RHEA:14629]
Step 3 of 4: N-acetyl-gamma-glutamyl-phosphate reductase (EC 1.2.1.38). Genes: argC (SAMN04490239_8530, A0A1H5B685)
  N-acetyl-L-glutamate 5-semialdehyde + phosphate + NADP(+) = N-acetyl-L-glutamyl 5-phosphate + NADPH + H(+) [RHEA:21588]
Step 4 of 4: acetylornithine transaminase (EC 2.6.1.11). Genes: argD (SAMN04490239_8533, A0A1H5B709)
  N(2)-acetyl-L-ornithine + 2-oxoglutarate = N-acetyl-L-glutamate 5-semialdehyde + L-glutamate [RHEA:18049]

Sub-pathway: carbamoyl phosphate from bicarbonate
Step 1 of 1: carbamoyl-phosphate synthase (glutamine-hydrolyzing) (EC 6.3.5.5). Genes: carA (SAMN04490239_1934, A0A1H4MS50)
  hydrogencarbonate + L-glutamine + 2 ATP + H2O = carbamoyl phosphate + L-glutamate + 2 ADP + phosphate + 2 H(+) [RHEA:18633]
  L-glutamine + H2O = L-glutamate + NH4(+) [RHEA:15889]
Step 1 of 1: carbamoyl-phosphate synthase (glutamine-hydrolyzing) (EC 6.3.5.5); carbamoyl-phosphate synthase (ammonia) (EC 6.3.4.16). Genes: carB (SAMN04490239_1933, A0A1H4MRD0)
  hydrogencarbonate + L-glutamine + 2 ATP + H2O = carbamoyl phosphate + L-glutamate + 2 ADP + phosphate + 2 H(+) [RHEA:18633]
  hydrogencarbonate + NH4(+) + 2 ATP = carbamoyl phosphate + 2 ADP + phosphate + 2 H(+) [RHEA:18029]

Sub-pathway: L-arginine from L-ornithine and carbamoyl phosphate
Step 2 of 3: argininosuccinate synthase (EC 6.3.4.5). Genes: argG (SAMN04490239_8536, A0A1H5B6I2)
  L-citrulline + L-aspartate + ATP = 2-(N(omega)-L-arginino)succinate + AMP + diphosphate + H(+) [RHEA:10932]
Step 3 of 3: argininosuccinate lyase (EC 4.3.2.1). Genes: argH (SAMN04490239_8537, A0A1H5B6Q8)
  2-(N(omega)-L-arginino)succinate = fumarate + L-arginine [RHEA:24020]

Not placed at a step:
Other members. Genes: argR (SAMN04490239_8535, A0A1H5B885)
